XMP biosynthesis via de novo pathway in Candidatus Termititenax aidoneus

Class: Purine metabolism. Proteins placed by automatic annotation (unreviewed entries).

Sub-pathway: XMP from IMP
Step 1 of 1: IMP dehydrogenase (EC 1.1.1.205). Genes: guaB (NO1_1602, A0A388TD16)
  IMP + NAD(+) + H2O = XMP + NADH + H(+) [RHEA:11708]
